MapMan bin: Photosynthesis > photophosphorylation > chlororespiration > NADH dehydrogenase-like (NDH) complex > assembly and maintenance > assembly factor (CRR41)
Species: Setaria viridis
Database: MapMan bin assignment (PLAZA 5.0)
Identifier: 1.1.8.1.6.8
Parent bin: Photosynthesis > photophosphorylation > chlororespiration > NADH dehydrogenase-like (NDH) complex > assembly and maintenance

Genes assigned to this bin (1):
- LOC117855066 (protein CHLORORESPIRATORY REDUCTION 41, chloroplastic)
